MapMan bin: Protein homeostasis > protein quality control > ER Quality Control (ERQC) machinery > calnexin/calreticulin chaperone system > CNX-CRT cycle > lectin chaperone (CRT)
Species: Brassica rapa
Database: MapMan bin assignment (PLAZA 5.0)
Identifier: 19.1.1.1.1.2
Parent bin: Protein homeostasis > protein quality control > ER Quality Control (ERQC) machinery > calnexin/calreticulin chaperone system > CNX-CRT cycle

Genes assigned to this bin (6):
BraA01t02882Z BraA06t23806Z BraA08t35385Z BraA08t35423Z BraA09t37527Z BraA09t41934Z
